A KEGG organism pathway
Organism: Physcomitrium patens (spreading earthmoss) (Eukaryotes > Plants > other Land plants > Mosses)
Genes are placed on KEGG's reference pathway by orthology. The organism may not use every step.

Reaction sequence 1
Step 1: D-Ribulose 1,5-bisphosphate => 2-Phosphoglycolate + 3-Phospho-D-glycerate. D-Ribulose 1,5-bisphosphate + Oxygen <=> 3-Phospho-D-glycerate + 2-Phosphoglycolate (R03140, EC 4.1.1.39). Catalysed by ribulose-bisphosphate carboxylase large chain: rbcL (2546763); ribulose-bisphosphate carboxylase small chain: 112272763, 112274645, 112275362, 112280678, 112280488, 112280489, 112280706, 112280122, 112281127, 112281851, 112289392, 112289395, 112289458, 112289708, 112290347, 112290348, 112290387, 112289961, 112290462, 112290463, 112290816, 112292865, 112292867, 112296016, 112296165.
Step 2: 2-Phosphoglycolate => Glycolate. 2-Phosphoglycolate + H2O <=> Glycolate + Orthophosphate (R01334, EC 3.1.3.18). Catalysed by phosphoglycolate phosphatase: 112290966, 112293845, 112295958.
Step 3: Glycolate + Oxygen <=> Glyoxylate + Hydrogen peroxide (R00475, EC 1.1.3.15). Catalysed by (S)-2-hydroxy-acid oxidase: 112275230, 112281252, 112287317, 112296042, 112295015.
Step 4: Hydrogen peroxide => Oxygen. 2 Hydrogen peroxide <=> Oxygen + 2 H2O (R00009, EC 1.11.1.6). Catalysed by catalase: 112275088, 112282106, 112290297, 112295083, 112295791, 112295181, 112295828.
Step 5: From the product of step 3: Glyoxylate + L-Glutamate => 2-Oxoglutarate + Glycine. Glycine + 2-Oxoglutarate <=> Glyoxylate + L-Glutamate (R00372, EC 2.6.1.4, 2.6.1.44). Catalysed by alanine-glyoxylate transaminase / serine-glyoxylate transaminase / serine-pyruvate transaminase: 112274328, 112290862, 112295317; glutamate--glyoxylate aminotransferase: 112277304, 112282312, 112293257.
Alternative to step 5: Glyoxylate => Glycine. L-Alanine + Glyoxylate <=> Pyruvate + Glycine (R00369, EC 2.6.1.44). Catalysed by alanine-glyoxylate transaminase / serine-glyoxylate transaminase / serine-pyruvate transaminase: 112274328, 112290862, 112295317; glutamate--glyoxylate aminotransferase: 112277304, 112282312, 112293257.
Step 6: Glycine => L-Serine. 5,10-Methylenetetrahydrofolate + Glycine + H2O <=> Tetrahydrofolate + L-Serine (R00945, EC 2.1.2.1). Catalysed by glycine hydroxymethyltransferase: 112281737, 112281699, 112289599, 112290356, 112290357, 112290921, 112292574.
Step 7: L-Serine + Glyoxylate <=> Hydroxypyruvate + Glycine (R00588, EC 2.6.1.45). Catalysed by alanine-glyoxylate transaminase / serine-glyoxylate transaminase / serine-pyruvate transaminase: 112274328, 112290862, 112295317.
Step 8: Hydroxypyruvate => D-Glycerate. D-Glycerate + NAD+ <=> Hydroxypyruvate + NADH + H+ (R01388, EC 1.1.1.29). Catalysed by glycerate dehydrogenase: 112272755, 112294925. Alternatively: D-Glycerate + NADP+ <=> Hydroxypyruvate + NADPH + H+ (R01392, EC 1.1.1.79). Catalysed by glyoxylate/succinic semialdehyde reductase: 112275582, 112276142.
Step 9: D-Glycerate => 3-Phospho-D-glycerate. ATP + D-Glycerate <=> ADP + 3-Phospho-D-glycerate (R01514, EC 2.7.1.31). Catalysed by D-glycerate 3-kinase: 112295507.
Step 10: From the product of step 7: Glycine => Ammonia. Glycine + Tetrahydrofolate + NAD+ <=> 5,10-Methylenetetrahydrofolate + Ammonia + CO2 + NADH + H+ (R01221, EC 1.4.1.27). Catalysed by glycine cleavage system P protein (glycine dehydrogenase): 112278523, 112293875, 112293888; dihydrolipoyl dehydrogenase: 112279495, 112285656, 112290022, 112294508; glycine cleavage system T protein (aminomethyltransferase): 112281392, 112289169; glycine cleavage system H protein: 112272785, 112285444.

Reaction sequence 2
Step 1: Acetyl-CoA + Oxaloacetate <=> Citrate. Citrate + CoA <=> Acetyl-CoA + H2O + Oxaloacetate (R00351, EC 2.3.3.1). Catalysed by citrate synthase: 112275853, 112280492, 112289638, 112290662.
Step 2: Citrate <=> cis-Aconitate. Citrate <=> cis-Aconitate + H2O (R01325, EC 4.2.1.3). Catalysed by aconitate hydratase: 112279919, 112286643, 112292378, 112292402.
Step 3: cis-Aconitate <=> Isocitrate. Isocitrate <=> cis-Aconitate + H2O (R01900, EC 4.2.1.3). Catalysed by aconitate hydratase: 112279919, 112286643, 112292378, 112292402.
Step 4: Isocitrate => Glyoxylate. Isocitrate <=> Succinate + Glyoxylate (R00479, EC 4.1.3.1). Catalysed by isocitrate/methylisocitrate lyase: 112284299, 112284910.
Step 5: Acetyl-CoA + Glyoxylate <=> (S)-Malate. (S)-Malate + CoA <=> Acetyl-CoA + H2O + Glyoxylate (R00472, EC 2.3.3.9). Catalysed by malate synthase: 112273017.
Step 6: (S)-Malate <=> Oxaloacetate. (S)-Malate + NAD+ <=> Oxaloacetate + NADH + H+ (R00342, EC 1.1.1.37). Catalysed by malate dehydrogenase: 112273839; malate dehydrogenase: 112280991, 112283037, 112285379, 112288564, 112290003, 112294408.

Further reactions
Acetyl-CoA => Acetoacetyl-CoA. 2 Acetyl-CoA <=> CoA + Acetoacetyl-CoA (R00238, EC 2.3.1.9). Catalysed by acetyl-CoA C-acetyltransferase: 112281670, 112284731.
(2S)-Ethylmalonyl-CoA <=> (2R)-Ethylmalonyl-CoA (R09979, EC 5.1.99.1). Catalysed by methylmalonyl-CoA/ethylmalonyl-CoA epimerase: 112275493.
(S)-Methylmalonyl-CoA => (R)-Methylmalonyl-CoA. (R)-Methylmalonyl-CoA <=> (S)-Methylmalonyl-CoA (R02765, EC 5.1.99.1). Catalysed by methylmalonyl-CoA/ethylmalonyl-CoA epimerase: 112275493.
Formate <=> CO2. Formate + NAD+ <=> H+ + CO2 + NADH (R00519, EC 1.17.1.9). Catalysed by formate dehydrogenase: 112293912.
Oxalate => Oxalyl-CoA. ATP + Oxalate + CoA <=> AMP + Diphosphate + Oxalyl-CoA (R01558, EC 6.2.1.8). Catalysed by oxalate---CoA ligase: 112277050.
Glycolate <=> Glyoxylate. Glycolate + NADP+ <=> Glyoxylate + NADPH + H+ (R00465, EC 1.1.1.79). Catalysed by glyoxylate/succinic semialdehyde reductase: 112275582, 112276142.
Glycolate <=> Glyoxylate. Glycolate + NAD+ <=> Glyoxylate + NADH + H+ (R00717, EC 1.1.1.29). Catalysed by glycerate dehydrogenase: 112272755, 112294925.
L-Glutamate => L-Glutamine. ATP + L-Glutamate + Ammonia <=> ADP + Orthophosphate + L-Glutamine (R00253, EC 6.3.1.2). Catalysed by glutamine synthetase: 112272978, 112273274, 112274118, 112274268, 112295368, 112295369.
L-Glutamine + 2-Oxoglutarate => L-Glutamate. 2 L-Glutamate + 2 Oxidized ferredoxin <=> L-Glutamine + 2-Oxoglutarate + 2 Reduced ferredoxin + 2 H+ (R00021, EC 1.4.7.1). Catalysed by glutamate synthase (ferredoxin): 112284730, 112286024.
Acetate => Acetyl-CoA. ATP + Acetate + CoA <=> AMP + Diphosphate + Acetyl-CoA (R00235, EC 6.2.1.1). Catalysed by acetyl-CoA synthetase: 112273450, 112286963, 112288755; acetate/butyrate---CoA ligase: 112286775.
N-Formylderivatives => Formate. Formamide + H2O <=> Formate + Ammonia (R00524, EC 3.5.1.49). Catalysed by formamidase: 112279244.
N-Formylderivatives => Formate. 10-Formyltetrahydrofolate + H2O <=> Formate + Tetrahydrofolate (R00944, EC 3.5.1.10). Catalysed by formyltetrahydrofolate deformylase: 112291386, 112291285, 112293154.

Compounds on the reference map, across all species
Oxygen; CO2; Ammonia; Pyruvate; Acetyl-CoA; L-Glutamate; 2-Oxoglutarate; Hydrogen peroxide; Acetate; Oxaloacetate; Glycine; Succinate; Glyoxylate; Formate; L-Glutamine; L-Serine; Succinyl-CoA; Propanoyl-CoA; Glycerone phosphate; Butanoyl-CoA; (S)-Malate; Citrate; Glycolate; Hydroxypyruvate; 3-Phospho-D-glycerate; Oxalate; D-Glycerate; Glycolaldehyde; Isocitrate; Oxalyl-CoA; Acetoacetyl-CoA; cis-Aconitate; meso-Tartaric acid; 2-Phospho-D-glycerate; (S)-Methylmalonyl-CoA; Formyl-CoA; Crotonoyl-CoA; Pentanoyl-CoA; (R,R)-Tartaric acid; Dihydroxyfumarate; 2-Phosphoglycolate; 4-Hydroxy-2-oxoglutarate; 2-Hydroxy-3-oxopropanoate; D-Ribulose 1,5-bisphosphate; (R)-Methylmalonyl-CoA; Ethylene glycol; Mesaconate; 3-Ethylmalate; 3-Oxalomalate; 3-Propylmalate; Formyl phosphate; 2-Hydroxy-3-oxoadipate; 2-Hydroxy-3-oxosuccinate; trans-2,3-Epoxysuccinate; (R)-3-Hydroxybutanoyl-CoA; L-threo-3-Methylaspartate; L-Malyl-CoA; L-erythro-3-Methylmalyl-CoA; 2-Methylfumaryl-CoA; N-Formylderivatives; (2S)-Ethylmalonyl-CoA; (2S)-Methylsuccinyl-CoA; (2R)-Ethylmalonyl-CoA; D-Ribulose 1-phosphate

Name of this pathway: Glyoxylate and dicarboxylate metabolism - Physcomitrium patens (spreading earthmoss)
KEGG pathway ppp00630
Class: Metabolism > Carbohydrate metabolism

Modules complete in this genome
Glyoxylate cycle (M00012)
Glycine cleavage system (M00621)
Photorespiration (M00532)

Related pathways
Glycolysis / Gluconeogenesis; Citrate cycle (TCA cycle); Pentose phosphate pathway; Ascorbate and aldarate metabolism; Fatty acid degradation; Purine metabolism; Alanine, aspartate and glutamate metabolism; Glycine, serine and threonine metabolism; Pyruvate metabolism; Carbon fixation by Calvin cycle; Vitamin B6 metabolism; Nitrogen metabolism
